One subsystem of EMBL GEMs Pseudoruegeria aquimaris CECT 7680, a genome-scale metabolic model of Pseudoruegeria aquimaris CECT 7680: 3 reactions and 1 gene.
The model file names no subsystems; reactions are grouped by the subsystem or pathway that their identifiers have in BiGG, VMH, KEGG or MetaCyc, so a group may be only a fragment of its pathway.

- H2O + Raffinose => D-Galactose + Sucrose in the cytosol. Raffinose galactohydrolase (EC 3.2.1.22), encoded by WP_085869690.1.
- H2O + Tryptophanyl-beta-D-glucuronide => D-Glucuronate + H+ + L-Tryptophan in the cytosol. Beta-glucuronidase (tryptophanyl), no gene assigned.
- L-Tryptophan + UDP-D-glucuronate <=> UDP + Tryptophanyl-beta-D-glucuronide in the cytosol. Glucuronosyltransferase (tryptophanyl), no gene assigned.

Subsystem: Galactose metabolism